Organism: Camelina sativa
Source: PlantRegMap
Method: promoter motif matches that lie in conserved elements or pass the FunTFBS conservation filter

Targets with a functional binding site (FunTFBS) (22):
Csa04g033740, Csa09g061260, Csa16g039540, Csa17g031150, Csa09g041330, Csa18g030680, Csa13g006360, Csa15g025130, Csa13g006350, Csa18g030690, Csa03g025280, Csa04g038940, Csa05g012980, Csa06g053510, Csa16g039900, Csa13g044950, Csa09g041340, Csa11g005700, Csa15g014660, Csa16g041960, Csa13g044960, Csa17g001470

Regulon: Csa07g038870 targets
